# RNA biosynthesis > DNA-dependent RNA polymerase (Pol) complexes > Pol IV catalytic components > subunit 1

Organism: Carpinus fangiana
Source: MapMan bin assignment (PLAZA 5.0)

Genes assigned to this bin (1):
- Cfa012094

Identifier: 15.1.4.1
Parent bin: RNA biosynthesis > DNA-dependent RNA polymerase (Pol) complexes > Pol IV catalytic components
